Glycolysis in Halorussus pelagicus RC-68

Genome GCF_004087835.1 (Euryarchaeota); 10 of 18 orthologous groups present.

- Pgi, Glucose-6-phosphate isomerase (COG0166; EC 5.3.1.9): EP007_RS04925 (WP_128476593.1, 430 aa)
  alpha-D-glucose 6-phosphate = beta-D-fructose 6-phosphate
- OxdD, Oxalate decarboxylase/archaeal phosphoglucose isomerase (COG2140; EC 5.3.1.9): EP007_RS10655 (WP_128477640.1, 197 aa)
  alpha-D-glucose 6-phosphate = beta-D-fructose 6-phosphate
- RbsK, 6-phosphofructokinase, ribokinase family (COG0524; EC 2.7.1.11): EP007_RS04250 (WP_128476470.1, 302 aa), EP007_RS08130 (WP_128477180.1, 317 aa), EP007_RS08590 (WP_128477260.1, 330 aa), EP007_RS13655 (WP_128478182.1, 341 aa)
  beta-D-fructose 6-phosphate + ATP = beta-D-fructose 1,6-bisphosphate + ADP + H(+)
- FbaB, Fructose bisphosphate aldolase, class IA (COG1830; EC 4.1.2.13): EP007_RS00190 (WP_128475727.1, 264 aa), EP007_RS11155 (WP_128477727.1, 264 aa)
  beta-D-fructose 1,6-bisphosphate = D-glyceraldehyde 3-phosphate + dihydroxyacetone phosphate
- TpiA, Triosephosphate isomerase (COG0149; EC 5.3.1.1): EP007_RS14720 (WP_128478371.1, 214 aa)
  D-glyceraldehyde 3-phosphate = dihydroxyacetone phosphate
- GapA, Glyceraldehyde-3-phosphate dehydrogenase (COG0057; EC 1.2.1.12): EP007_RS09020 (WP_128477340.1, 337 aa)
  D-glyceraldehyde 3-phosphate + phosphate + NAD(+) = (2R)-3-phospho-glyceroyl phosphate + NADH + H(+)
- Pgk, 3-phosphoglycerate kinase (COG0126; EC 2.7.2.3): EP007_RS01195 (WP_128475908.1, 399 aa)
  (2R)-3-phosphoglycerate + ATP = (2R)-3-phospho-glyceroyl phosphate + ADP
- GpmI, Phosphoglycerate mutase, BPG-independent (COG0696; EC 5.4.2.12): EP007_RS03445 (WP_128476321.1, 505 aa)
  (2R)-2-phosphoglycerate = (2R)-3-phosphoglycerate
- Eno, Enolase (COG0148; EC 4.2.1.11): EP007_RS11890 (WP_128477863.1, 403 aa)
  (2R)-2-phosphoglycerate = phosphoenolpyruvate + H2O
- PykF, Pyruvate kinase (COG0469; EC 2.7.1.40): EP007_RS10405 (WP_128477593.1, 587 aa)
  pyruvate + ATP = phosphoenolpyruvate + ADP + H(+)
Not found in this genome: Glk (COG0837), Hxk (COG5026), PfkA (COG0205), Pfk2 (COG4809), Fba (COG0191), Fba1 (COG3588), GpmA (COG0588), ApgM (COG3635)
